Acarbose and validamycin biosynthesis - Corynebacterium afermentans subsp. lipophilum
KEGG pathway cafe00525
Organism: Corynebacterium afermentans subsp. lipophilum (Prokaryotes > Bacteria > Actinomycetota > Corynebacterium)
Derived from the reference map by orthology, which does not show that the pathway is active here.
Class: Metabolism > Biosynthesis of other secondary metabolites

Reactions:
  D-Glucose 1-phosphate => dTDP-glucose. dTTP + D-Glucose 1-phosphate <=> Diphosphate + dTDP-glucose (R02328, EC 2.7.7.24). Catalysed by glucose-1-phosphate thymidylyltransferase: rmlA (CAFEL_00945).
  dTDP-glucose => dTDP-4-oxo-6-deoxy-D-glucose. dTDP-glucose <=> dTDP-4-oxo-6-deoxy-D-glucose + H2O (R06513, EC 4.2.1.46). Catalysed by dTDP-glucose 4,6-dehydratase: rmlB (CAFEL_00955).

Compounds on the reference map, across all species:
D-Glucose 1-phosphate; dTDP-glucose; dTDP-4-amino-4,6-dideoxy-D-glucose; Acarbose; dTDP-4-oxo-6-deoxy-D-glucose; Validamycin A; 2-epi-5-epi-Valiolone; 2-epi-5-epi-Valiolone 7-phosphate; 5-epi-Valiolone 7-phosphate; 5-epi-Valiolone; 2-Keto-5-epi-valiolone; Valienone; Valienone 7-phosphate; Salbostatin; Cetoniacytone A; Validoxylamine A; alpha-D-Sedoheptulopyranose 7-phosphate; Acarbose 7IV-phosphate; 5-epi-Valiolol 7-phosphate; 1-epi-Valienol 7-phosphate; 1,7-Diphospho-1-epi-valienol; NDP-1-epi-valienol 7-phosphate; dTDP-acarviose-7-phosphate; 1-epi-Valienol 1-phosphate; NDP-1-epi-valienol; Salbostatin 6'-phosphate; Validamine 7-phosphate; Validone 7-phosphate; Validoxylamine A 7'-phosphate; 2-Amino-5-epi-valiolone; 2-Aminovalienone; Cetoniacytone B; Validamycin B; Valienol 1-phosphate; GDP-valienol; Valienol 7-phosphate

Related pathways:
  Pentose phosphate pathway; Amino sugar and nucleotide sugar metabolism
